DNA damage response > base excision repair (BER) > apurinic/apyrimidinic (AP) endonuclease activities > AP-endonuclease (APE1)
Elaeis guineensis, MapMan bin assignment (PLAZA 5.0)

Identifier: 14.5.10.1
Parent bin: DNA damage response > base excision repair (BER) > apurinic/apyrimidinic (AP) endonuclease activities

Genes assigned to this bin (1):
- p5.00_sc00073_p0007
